XMP biosynthesis via de novo pathway in Wenxinia saemankumensis

Class: Purine metabolism. Proteins placed by automatic annotation (unreviewed entries).

Sub-pathway: XMP from IMP
Step 1 of 1: IMP dehydrogenase (EC 1.1.1.205). Genes: guaB (SAMN05444417_3158, A0A1M6HCL6)
  IMP + NAD(+) + H2O = XMP + NADH + H(+) [RHEA:11708]
